Organism: Solanum tuberosum
Source: MapMan bin assignment (PLAZA 5.0)

Genes assigned to this bin (1):
- LOC102606407 (thiosulfate/3-mercaptopyruvate sulfurtransferase 1, mitochondrial)

MapMan bin: Amino acid metabolism > degradation > cysteine > mercaptopyruvate sulfurtransferase
Identifier: 4.2.6.1
Parent bin: Amino acid metabolism > degradation > cysteine
